Organism: Hermetia illucens. Proteins placed by automatic annotation (unreviewed entries).

Member: N-acetylglucosaminylphosphatidylinositol deacetylase (EC 3.5.1.89). Genes: HERILL_LOCUS15608 (A0A7R8V5M9)
  a 6-(N-acetyl-alpha-D-glucosaminyl)-1-(1,2-diacyl-sn-glycero-3-phospho)-1D-myo-inositol + H2O = a 6-(alpha-D-glucosaminyl)-1-(1,2-diacyl-sn-glycero-3-phospho)-1D-myo-inositol + acetate [RHEA:11660]
Member. Genes: HERILL_LOCUS14592 (A0A7R8V5U5)
  [ribosomal protein uS12]-L-proline + 2-oxoglutarate + O2 = [ribosomal protein uS12]-(3S)-3-hydroxy-L-proline + succinate + CO2 [RHEA:54156]
Other members. Genes: HERILL_LOCUS1033 (A0A7R8UBH3), HERILL_LOCUS1386 (A0A7R8UDS6), HERILL_LOCUS3395 (A0A7R8UGF2), HERILL_LOCUS3394 (A0A7R8UGN7), HERILL_LOCUS4986 (A0A7R8UJR0), HERILL_LOCUS9085 (A0A7R8UUV3), HERILL_LOCUS11477 (A0A7R8UXK6), HERILL_LOCUS11604 (A0A7R8UYV4), HERILL_LOCUS500 (A0A7R8YP83), HERILL_LOCUS7109 (A0A7R8YT61), HERILL_LOCUS9565 (A0A7R8YVG4), HERILL_LOCUS11566 (A0A7R8YXH1)

Pathway: glycosylphosphatidylinositol-anchor biosynthesis (glycolipid biosynthesis) in Hermetia illucens.
